Prephenate biosynthesis in Lysobacter arseniciresistens ZS79

Class: Metabolic intermediate biosynthesis. Proteins placed by automatic annotation (unreviewed entries).

Sub-pathway: prephenate from chorismate
Step 1 of 1: chorismate mutase (EC 5.4.99.5); prephenate dehydratase (EC 4.2.1.51). Genes: N799_00370 (A0A0A0F3F3)
  chorismate = prephenate [RHEA:13897]
  prephenate + H(+) = 3-phenylpyruvate + CO2 + H2O [RHEA:21648]
